Organism: Fodinibius halophilus. Proteins placed by automatic annotation (unreviewed entries).

Sub-pathway: UMP from uracil
Step 1 of 1: uracil phosphoribosyltransferase (EC 2.4.2.9). Genes: upp (G3569_00215, A0A6M1SS50)
  UMP + diphosphate = 5-phospho-alpha-D-ribose 1-diphosphate + uracil [RHEA:13017]

Sub-pathway: UMP from uridine
Step 1 of 1: uridine/cytidine kinase (EC 2.7.1.48). Genes: udk (G3569_07465, A0A6M1SWE8)
  cytidine + ATP = CMP + ADP + H(+) [RHEA:24674]
  uridine + ATP = UMP + ADP + H(+) [RHEA:16825]

Pathway: UMP biosynthesis via salvage pathway (pyrimidine metabolism) in Fodinibius halophilus.
